Organism: Rahnella sikkimica. Proteins placed by automatic annotation (unreviewed entries).

Sub-pathway: phosphatidylethanolamine from CDP-diacylglycerol
Step 2 of 2: phosphatidylserine decarboxylase (EC 4.1.1.65). Genes: psd (BV494_14665, A0A2L1UT92)
  a 1,2-diacyl-sn-glycero-3-phospho-L-serine + H(+) = a 1,2-diacyl-sn-glycero-3-phosphoethanolamine + CO2 [RHEA:20828]

Pathway: phosphatidylethanolamine biosynthesis (phospholipid metabolism) in Rahnella sikkimica.
